Target: Ppp6r1
Organism: Mus musculus (translated from human by orthology)
Identifier: Q7TSI3
Protein name: Serine/threonine-protein phosphatase 6 regulatory subunit 1

Regulation collected from pathway and interaction resources:
Binding partners, no direction known: Ankrd28 [HINT, IntAct, SPIKE; PMID 18186651, 24255178, 35271311]; Ankrd44 [HINT, IntAct; PMID 18186651, 24255178, 33961781, 35271311]; Ankrd52 [HINT, IntAct; PMID 18186651, 24255178, 35271311]; Nfkbie [HINT, InnateDB, SPIKE; PMID 14743216, 16769727, 17145710]; Ppp6c [HINT, InnateDB, IntAct; PMID 16769727, 18186651, 21187329, 24255178, 28330616, 33961781, 35271311]